Organism: Glycine max
Source: MapMan bin assignment (MapMan store resource 533)

Genes assigned to this bin (7):
- LOC100810057 (beta-fructofuranosidase, soluble isoenzyme I)
- LOC100799487 (acid beta-fructofuranosidase)
- LOC100788844 (acid beta-fructofuranosidase)
- LOC100798772 (acid beta-fructofuranosidase)
- LOC100819161 (acid beta-fructofuranosidase 1, vacuolar)
- LOC100814788 (beta-fructofuranosidase, soluble isoenzyme I)
- glyma.11g030800

MapMan bin: Carbohydrate metabolism > sucrose metabolism > degradation > invertase activities > vacuolar acid beta-fructofuranosidase (VIN)
Identifier: 3.1.4.1.2
Parent bin: Carbohydrate metabolism > sucrose metabolism > degradation > invertase activities
